Clusters of the STRING functional association network
Organism: Ovis aries

Tryptophan catabolism: IDO1, IDO2, AFMID, TDO2, HAAO, KMO, W5PHB0_SHEEP, KYNU, ACMSD, KYAT3, W5Q1I4_SHEEP
Tryptophan catabolic process to kynurenine, and Anthranilate metabolic process: IDO1, IDO2, AFMID, TDO2, HAAO, ACMSD
L-kynurenine metabolic process: KMO, W5PHB0_SHEEP, KYNU, KYAT3, W5Q1I4_SHEEP
Formamide metabolic process: W5P5P9_SHEEP, W5PEN6_SHEEP, AMDHD1, HAL, FTCD
Mixed, incl. Primary amine oxidase activity, and Catecholamine biosynthesis: W5NQ21_SHEEP, SMOX, AOC1, W5NYJ5_SHEEP, MAOA, MAOB, TH, AOC2, TOMT, LOC101113086, HRH4, HNMT, PNMT, PHOX2B, HRH3, HRH1, DDC, COMT, HDC
Primary amine oxidase activity, and Catecholamine biosynthesis: W5NQ21_SHEEP, SMOX, W5NYJ5_SHEEP, MAOA, MAOB, TH, AOC2, TOMT, LOC101113086, PNMT, PHOX2B, DDC, COMT
Enzymatic degradation of dopamine by COMT, and Flavin amine oxidase: MAOA, MAOB, TOMT, DDC, COMT
